ecModel_batch_curated (Yeast-Species-GEMs, ec_Komagataella_pastoris_GEM): Steroid biosynthesis (part 1 of 2)
Organism: Komagataella pastoris
198 reactions and 23 genes.

1. C-s24 sterol reductase (r_0244), EC 1.3.1.71
   ergosta-5,7,22,24(28)-tetraen-3beta-ol + H+ + NADPH → ergosterol + NADP(+)  (endoplasmic reticulum)
   Genes: ERG4 [C4R6R4_KOMPG]

2. lanosterol synthase (r_0698), EC 5.4.99.7
   (S)-2,3-epoxysqualene → lanosterol  (cytoplasm)
   Genes: ERG7 [C4R0I8_KOMPG]

3. cytochrome P450 lanosterol 14-alpha-demethylase (NADP) (No1) (r_0317No1)
   2 H+ + lanosterol + 3 NADPH + 3 oxygen + 8.1699e-05 prot_C4R632 + 8.1699e-05 prot_C4R901 → 4,4-dimethyl-5alpha-cholesta-8,14,24-trien-3beta-ol + formate + 4 H2O + 3 NADP(+)  (cytoplasm)
   Genes: ERG11 [C4R632_KOMPG] and NCP1 [C4R901_KOMPG]

4. C-14 sterol reductase (r_0231), EC 1.3.1.70
   4,4-dimethyl-5alpha-cholesta-8,14,24-trien-3beta-ol + H+ + NADPH → 14-demethyllanosterol + NADP(+)  (cytoplasm)
   Genes: ERG24 [C4QX15_KOMPG]

5. C-4 sterol methyl oxidase (4,4-dimethylzymosterol) (r_0241), EC 1.14.13.72
   14-demethyllanosterol + 3 H+ + 3 NADPH + 3 oxygen → 4beta-methylzymosterol-4alpha-carboxylic acid + 4 H2O + 3 NADP(+)  (cytoplasm)
   Genes: ERG25 [C4R3E6_KOMPG]

6. C-3 sterol dehydrogenase (4-methylzymosterol) (r_0235), EC 1.1.1.170
   4beta-methylzymosterol-4alpha-carboxylic acid + NAD → 3-dehydro-4-methylzymosterol + CO2 + H+ + NADH  (cytoplasm)
   Genes: ERG26 [C4QYY9_KOMPG]

7. C-3 sterol keto reductase (4-methylzymosterol) (r_0236), EC 1.1.1.270
   3-dehydro-4-methylzymosterol + H+ + NADPH → 4alpha-methylzymosterol + NADP(+)  (cytoplasm)
   Genes: ERG27 [C4R196_KOMPG]

8. C-4 methyl sterol oxidase (r_0238), EC 1.14.13.72
   4alpha-methylzymosterol + H+ + NADPH + oxygen → H2O + NADP(+) + zymosterol intermediate 1a  (cytoplasm)
   Genes: ERG25 [C4R3E6_KOMPG]

9. C-3 sterol dehydrogenase (r_0234), EC 1.1.1.170
   NADP(+) + zymosterol intermediate 1c → CO2 + H+ + NADPH + zymosterol intermediate 2  (cytoplasm)
   Genes: ERG26 [C4QYY9_KOMPG]

10. C-3 sterol keto reductase (zymosterol) (r_0237), EC 1.1.1.270
   H+ + NADPH + zymosterol intermediate 2 → NADP(+) + zymosterol  (cytoplasm)
   Genes: ERG27 [C4R196_KOMPG]

11. S-adenosyl-methionine delta-24-sterol-c-methyltransferase (No1) (r_0986No1)
   S-adenosyl-L-methionine + zymosterol + 0.021368 prot_C4R4C9 → fecosterol + H+ + S-adenosyl-L-homocysteine  (cytoplasm)
   Genes: ERG6 [C4R4C9_KOMPG]

12. C-8 sterol isomerase (r_0243), EC 5.-.-.-
   fecosterol → episterol  (cytoplasm)
   Genes: ERG2 [C4R749_KOMPG]

13. C-5 sterol desaturase (r_0242), EC 1.14.19.20
   episterol + H+ + NADPH + oxygen → ergosta-5,7,24(28)-trien-3beta-ol + 2 H2O + NADP(+)  (cytoplasm)
   Genes: ERG3 [C4QY87_KOMPG]

14. C-22 sterol desaturase (NADP) (r_0233), EC 1.14.19.41
   ergosta-5,7,24(28)-trien-3beta-ol + H+ + NADPH + oxygen → ergosta-5,7,22,24(28)-tetraen-3beta-ol + 2 H2O + NADP(+)  (cytoplasm)
   Genes: ERG5 [C4R4R9_KOMPG]

15. C-4 methyl sterol oxidase (r_0239), EC 1.14.13.72
   H+ + NADPH + oxygen + zymosterol intermediate 1a → 2 H2O + NADP(+) + zymosterol intermediate 1b  (cytoplasm)
   Genes: ERG25 [C4R3E6_KOMPG]

16. C-4 methyl sterol oxidase (r_0240), EC 1.14.13.72
   H+ + NADPH + oxygen + zymosterol intermediate 1b → H2O + NADP(+) + zymosterol intermediate 1c  (cytoplasm)
   Genes: ERG25 [C4R3E6_KOMPG]

17. squalene epoxidase (NAD) (r_1010), EC 1.14.14.17
   H+ + NADH + oxygen + squalene → (S)-2,3-epoxysqualene + H2O + NAD  (endoplasmic reticulum)
   Genes: ERG1 [C4R3L8_KOMPG]

18. squalene epoxidase (NADP) (r_1011), EC 1.14.14.17
   H+ + NADPH + oxygen + squalene → (S)-2,3-epoxysqualene + H2O + NADP(+)  (endoplasmic reticulum)
   Genes: ERG1 [C4R3L8_KOMPG]

19. squalene synthase (r_1012), EC 2.5.1.21
   2 farnesyl diphosphate + H+ + NADPH → 2 diphosphate + NADP(+) + squalene  (cytoplasm)
   Genes: ERG9 [C4R470_KOMPG]

20. diacylglycerol acyltransferase (1-16:0, 2-16:1, 3-16:0), ER membrane (r_2368), EC 2.3.1.20, 2.3.1.22, 2.3.1.26
   palmitoyl-CoA + diglyceride (1-16:0, 2-16:1) → CoA + triglyceride (1-16:0, 2-16:1, 3-16:0)  (endoplasmic reticulum membrane)
   Genes: ARE1 [YCR048W] or ARE2 [C4R4N0_KOMPG]

21. diacylglycerol acyltransferase (1-16:0, 2-18:1, 3-16:0), ER membrane (r_2369), EC 2.3.1.20, 2.3.1.22, 2.3.1.26
   palmitoyl-CoA + diglyceride (1-16:0, 2-18:1) → CoA + triglyceride (1-16:0, 2-18:1, 3-16:0)  (endoplasmic reticulum membrane)
   Genes: ARE1 [YCR048W] or ARE2 [C4R4N0_KOMPG]

22. diacylglycerol acyltransferase (1-16:1, 2-16:1, 3-16:0), ER membrane (r_2370), EC 2.3.1.20, 2.3.1.22, 2.3.1.26
   palmitoyl-CoA + diglyceride (1-16:1, 2-16:1) → CoA + triglyceride (1-16:1, 2-16:1, 3-16:0)  (endoplasmic reticulum membrane)
   Genes: ARE1 [YCR048W] or ARE2 [C4R4N0_KOMPG]

23. diacylglycerol acyltransferase (1-16:1, 2-18:1, 3-16:0), ER membrane (r_2371), EC 2.3.1.20, 2.3.1.22, 2.3.1.26
   palmitoyl-CoA + diglyceride (1-16:1, 2-18:1) → CoA + triglyceride (1-16:1, 2-18:1, 3-16:0)  (endoplasmic reticulum membrane)
   Genes: ARE1 [YCR048W] or ARE2 [C4R4N0_KOMPG]

24. diacylglycerol acyltransferase (1-18:0, 2-16:1, 3-16:0), ER membrane (r_2372), EC 2.3.1.20, 2.3.1.22, 2.3.1.26
   palmitoyl-CoA + diglyceride (1-18:0, 2-16:1) → CoA + triglyceride (1-18:0, 2-16:1, 3-16:0)  (endoplasmic reticulum membrane)
   Genes: ARE1 [YCR048W] or ARE2 [C4R4N0_KOMPG]

25. diacylglycerol acyltransferase (1-18:0, 2-18:1, 3-16:0), ER membrane (r_2373), EC 2.3.1.20, 2.3.1.22, 2.3.1.26
   palmitoyl-CoA + diglyceride (1-18:0, 2-18:1) → CoA + triglyceride (1-18:0, 2-18:1, 3-16:0)  (endoplasmic reticulum membrane)
   Genes: ARE1 [YCR048W] or ARE2 [C4R4N0_KOMPG]

26. diacylglycerol acyltransferase (1-18:1, 2-16:1, 3-16:0), ER membrane (r_2374), EC 2.3.1.20, 2.3.1.22, 2.3.1.26
   palmitoyl-CoA + diglyceride (1-18:1, 2-16:1) → CoA + triglyceride (1-18:1, 2-16:1, 3-16:0)  (endoplasmic reticulum membrane)
   Genes: ARE1 [YCR048W] or ARE2 [C4R4N0_KOMPG]

27. diacylglycerol acyltransferase (1-18:1, 2-18:1, 3-16:0), ER membrane (r_2375), EC 2.3.1.20, 2.3.1.22, 2.3.1.26
   palmitoyl-CoA + diglyceride (1-18:1, 2-18:1) → CoA + triglyceride (1-18:1, 2-18:1, 3-16:0)  (endoplasmic reticulum membrane)
   Genes: ARE1 [YCR048W] or ARE2 [C4R4N0_KOMPG]

28. diacylglycerol acyltransferase (1-16:0, 2-16:1, 3-18:0), ER membrane (r_2384), EC 2.3.1.20, 2.3.1.22, 2.3.1.26
   stearoyl-CoA + diglyceride (1-16:0, 2-16:1) → CoA + triglyceride (1-16:0, 2-16:1, 3-18:0)  (endoplasmic reticulum membrane)
   Genes: ARE1 [YCR048W] or ARE2 [C4R4N0_KOMPG]

29. diacylglycerol acyltransferase (1-16:0, 2-18:1, 3-18:0), ER membrane (r_2385), EC 2.3.1.20, 2.3.1.22, 2.3.1.26
   stearoyl-CoA + diglyceride (1-16:0, 2-18:1) → CoA + triglyceride (1-16:0, 2-18:1, 3-18:0)  (endoplasmic reticulum membrane)
   Genes: ARE1 [YCR048W] or ARE2 [C4R4N0_KOMPG]

30. diacylglycerol acyltransferase (1-16:1, 2-16:1, 3-18:0), ER membrane (r_2386), EC 2.3.1.20, 2.3.1.22, 2.3.1.26
   stearoyl-CoA + diglyceride (1-16:1, 2-16:1) → CoA + triglyceride (1-16:1, 2-16:1, 3-18:0)  (endoplasmic reticulum membrane)
   Genes: ARE1 [YCR048W] or ARE2 [C4R4N0_KOMPG]

31. diacylglycerol acyltransferase (1-16:1, 2-18:1, 3-18:0), ER membrane (r_2387), EC 2.3.1.20, 2.3.1.22, 2.3.1.26
   stearoyl-CoA + diglyceride (1-16:1, 2-18:1) → CoA + triglyceride (1-16:1, 2-18:1, 3-18:0)  (endoplasmic reticulum membrane)
   Genes: ARE1 [YCR048W] or ARE2 [C4R4N0_KOMPG]

32. diacylglycerol acyltransferase (1-18:0, 2-16:1, 3-18:0), ER membrane (r_2388), EC 2.3.1.20, 2.3.1.22, 2.3.1.26
   stearoyl-CoA + diglyceride (1-18:0, 2-16:1) → CoA + triglyceride (1-18:0, 2-16:1, 3-18:0)  (endoplasmic reticulum membrane)
   Genes: ARE1 [YCR048W] or ARE2 [C4R4N0_KOMPG]

33. diacylglycerol acyltransferase (1-18:0, 2-18:1, 3-18:0), ER membrane (r_2389), EC 2.3.1.20, 2.3.1.22, 2.3.1.26
   stearoyl-CoA + diglyceride (1-18:0, 2-18:1) → CoA + triglyceride (1-18:0, 2-18:1, 3-18:0)  (endoplasmic reticulum membrane)
   Genes: ARE1 [YCR048W] or ARE2 [C4R4N0_KOMPG]

34. diacylglycerol acyltransferase (1-18:1, 2-16:1, 3-18:0), ER membrane (r_2390), EC 2.3.1.20, 2.3.1.22, 2.3.1.26
   stearoyl-CoA + diglyceride (1-18:1, 2-16:1) → CoA + triglyceride (1-18:1, 2-16:1, 3-18:0)  (endoplasmic reticulum membrane)
   Genes: ARE1 [YCR048W] or ARE2 [C4R4N0_KOMPG]

35. diacylglycerol acyltransferase (1-18:1, 2-18:1, 3-18:0), ER membrane (r_2391), EC 2.3.1.20, 2.3.1.22, 2.3.1.26
   stearoyl-CoA + diglyceride (1-18:1, 2-18:1) → CoA + triglyceride (1-18:1, 2-18:1, 3-18:0)  (endoplasmic reticulum membrane)
   Genes: ARE1 [YCR048W] or ARE2 [C4R4N0_KOMPG]

36. ergosteryl ester hydrolase (16:1), lipid particle (r_3252), EC 3.1.1.13
   ergosteryl palmitoleate + H2O → ergosterol + H+ + palmitoleate  (lipid particle)
   Genes: TGL1 [C4QW07_KOMPG] or YEH1 [C4R0K6_KOMPG]

37. ergosteryl ester hydrolase (18:1), lipid particle (r_3253), EC 3.1.1.13
   H2O + ergosteryl oleate → ergosterol + H+ + oleate  (lipid particle)
   Genes: TGL1 [C4QW07_KOMPG] or YEH1 [C4R0K6_KOMPG]

38. 1-acyl-sn-glycerol-3-phosphate acyltransferase (1-16:0, 2-18:1), lipid particle (arm) (arm_r_2340)
   oleoyl-CoA + 1-acyl-sn-glycerol 3-phosphate (16:0) → pmet_r_2340  (lipid particle)
   Genes: SLC1 [C4QVE4_KOMPG] or TGL4 [C4R0S0_KOMPG] or TGL5 [YOR081C]

39. 1-acyl-sn-glycerol-3-phosphate acyltransferase (1-16:0, 2-18:1), lipid particle (No1) (r_2340No1)
   0.0037037 prot_C4QVE4 [cytoplasm] + pmet_r_2340 [lipid particle] → CoA [lipid particle] + phosphatidate (1-16:0, 2-18:1) [lipid particle]
   Genes: SLC1 [C4QVE4_KOMPG]

40. 1-acyl-sn-glycerol-3-phosphate acyltransferase (1-16:0, 2-18:1), lipid particle (No2) (r_2340No2)
   pmet_r_2340 [lipid particle] + 4.3862e-09 prot_C4R0S0 [cytoplasm] → CoA [lipid particle] + phosphatidate (1-16:0, 2-18:1) [lipid particle]
   Genes: TGL4 [C4R0S0_KOMPG]

41. 1-acyl-sn-glycerol-3-phosphate acyltransferase (1-16:1, 2-18:1), lipid particle (arm) (arm_r_2341)
   oleoyl-CoA + 1-acyl-sn-glycerol 3-phosphate (16:1) → pmet_r_2341  (lipid particle)
   Genes: SLC1 [C4QVE4_KOMPG] or TGL4 [C4R0S0_KOMPG] or TGL5 [YOR081C]

42. 1-acyl-sn-glycerol-3-phosphate acyltransferase (1-16:1, 2-18:1), lipid particle (No1) (r_2341No1)
   0.0037037 prot_C4QVE4 [cytoplasm] + pmet_r_2341 [lipid particle] → CoA [lipid particle] + phosphatidate (1-16:1, 2-18:1) [lipid particle]
   Genes: SLC1 [C4QVE4_KOMPG]

43. 1-acyl-sn-glycerol-3-phosphate acyltransferase (1-16:1, 2-18:1), lipid particle (No2) (r_2341No2)
   4.3862e-09 prot_C4R0S0 [cytoplasm] + pmet_r_2341 [lipid particle] → CoA [lipid particle] + phosphatidate (1-16:1, 2-18:1) [lipid particle]
   Genes: TGL4 [C4R0S0_KOMPG]

44. 1-acyl-sn-glycerol-3-phosphate acyltransferase (1-18:0, 2-18:1), lipid particle (arm) (arm_r_2342)
   oleoyl-CoA + 1-acyl-sn-glycerol 3-phosphate (18:0) → pmet_r_2342  (lipid particle)
   Genes: SLC1 [C4QVE4_KOMPG] or TGL4 [C4R0S0_KOMPG] or TGL5 [YOR081C]

45. 1-acyl-sn-glycerol-3-phosphate acyltransferase (1-18:0, 2-18:1), lipid particle (No1) (r_2342No1)
   0.0037037 prot_C4QVE4 [cytoplasm] + pmet_r_2342 [lipid particle] → CoA [lipid particle] + phosphatidate (1-18:0, 2-18:1) [lipid particle]
   Genes: SLC1 [C4QVE4_KOMPG]

46. 1-acyl-sn-glycerol-3-phosphate acyltransferase (1-18:0, 2-18:1), lipid particle (No2) (r_2342No2)
   4.3862e-09 prot_C4R0S0 [cytoplasm] + pmet_r_2342 [lipid particle] → CoA [lipid particle] + phosphatidate (1-18:0, 2-18:1) [lipid particle]
   Genes: TGL4 [C4R0S0_KOMPG]

47. 1-acyl-sn-glycerol-3-phosphate acyltransferase (1-18:1, 2-18:1), lipid particle (arm) (arm_r_2343)
   oleoyl-CoA + 1-acyl-sn-glycerol 3-phosphate (18:1) → pmet_r_2343  (lipid particle)
   Genes: SLC1 [C4QVE4_KOMPG] or TGL4 [C4R0S0_KOMPG] or TGL5 [YOR081C]

48. 1-acyl-sn-glycerol-3-phosphate acyltransferase (1-18:1, 2-18:1), lipid particle (No1) (r_2343No1)
   0.0037037 prot_C4QVE4 [cytoplasm] + pmet_r_2343 [lipid particle] → CoA [lipid particle] + phosphatidate (1-18:1, 2-18:1) [lipid particle]
   Genes: SLC1 [C4QVE4_KOMPG]

49. 1-acyl-sn-glycerol-3-phosphate acyltransferase (1-18:1, 2-18:1), lipid particle (No2) (r_2343No2)
   4.3862e-09 prot_C4R0S0 [cytoplasm] + pmet_r_2343 [lipid particle] → CoA [lipid particle] + phosphatidate (1-18:1, 2-18:1) [lipid particle]
   Genes: TGL4 [C4R0S0_KOMPG]

50. TAG lipase (1-16:0, 2-16:1, 3-16:0), lipid particle (arm) (arm_r_3264)
   triglyceride (1-16:0, 2-16:1, 3-16:0) + H2O → pmet_r_3264  (lipid particle)
   Genes: LDH1 [C4R6Q8_KOMPG] or TGL4 [C4R0S0_KOMPG] or TGL5 [YOR081C] or ATG15 [C4QVW4_KOMPG]

51. TAG lipase (1-16:0, 2-16:1, 3-16:0), lipid particle (No1) (r_3264No1)
   pmet_r_3264 [lipid particle] + 4.3862e-09 prot_C4R6Q8 [cytoplasm] → H+ [lipid particle] + palmitate [lipid particle] + diglyceride (1-16:0, 2-16:1) [lipid particle]
   Genes: LDH1 [C4R6Q8_KOMPG]

52. TAG lipase (1-16:0, 2-16:1, 3-16:0), lipid particle (No2) (r_3264No2)
   4.3862e-09 prot_C4R0S0 [cytoplasm] + pmet_r_3264 [lipid particle] → H+ [lipid particle] + palmitate [lipid particle] + diglyceride (1-16:0, 2-16:1) [lipid particle]
   Genes: TGL4 [C4R0S0_KOMPG]

53. TAG lipase (1-16:0, 2-16:1, 3-16:0), lipid particle (No3) (r_3264No3)
   pmet_r_3264 [lipid particle] + 4.3862e-09 prot_C4QVW4 [cytoplasm] → H+ [lipid particle] + palmitate [lipid particle] + diglyceride (1-16:0, 2-16:1) [lipid particle]
   Genes: ATG15 [C4QVW4_KOMPG]

54. TAG lipase (1-16:0, 2-16:1, 3-16:1), lipid particle (arm) (arm_r_3265)
   triglyceride (1-16:0, 2-16:1, 3-16:1) + H2O → pmet_r_3265  (lipid particle)
   Genes: LDH1 [C4R6Q8_KOMPG] or TGL4 [C4R0S0_KOMPG] or TGL5 [YOR081C]

55. TAG lipase (1-16:0, 2-16:1, 3-16:1), lipid particle (No1) (r_3265No1)
   4.3862e-09 prot_C4R6Q8 [cytoplasm] + pmet_r_3265 [lipid particle] → H+ [lipid particle] + palmitoleate [lipid particle] + diglyceride (1-16:0, 2-16:1) [lipid particle]
   Genes: LDH1 [C4R6Q8_KOMPG]

56. TAG lipase (1-16:0, 2-16:1, 3-16:1), lipid particle (No2) (r_3265No2)
   4.3862e-09 prot_C4R0S0 [cytoplasm] + pmet_r_3265 [lipid particle] → H+ [lipid particle] + palmitoleate [lipid particle] + diglyceride (1-16:0, 2-16:1) [lipid particle]
   Genes: TGL4 [C4R0S0_KOMPG]

57. TAG lipase (1-16:0, 2-16:1, 3-18:0), lipid particle (arm) (arm_r_3266)
   triglyceride (1-16:0, 2-16:1, 3-18:0) + H2O → pmet_r_3266  (lipid particle)
   Genes: LDH1 [C4R6Q8_KOMPG] or TGL4 [C4R0S0_KOMPG] or TGL5 [YOR081C]

58. TAG lipase (1-16:0, 2-16:1, 3-18:0), lipid particle (No1) (r_3266No1)
   4.3862e-09 prot_C4R6Q8 [cytoplasm] + pmet_r_3266 [lipid particle] → H+ [lipid particle] + stearate [lipid particle] + diglyceride (1-16:0, 2-16:1) [lipid particle]
   Genes: LDH1 [C4R6Q8_KOMPG]

59. TAG lipase (1-16:0, 2-16:1, 3-18:0), lipid particle (No2) (r_3266No2)
   4.3862e-09 prot_C4R0S0 [cytoplasm] + pmet_r_3266 [lipid particle] → H+ [lipid particle] + stearate [lipid particle] + diglyceride (1-16:0, 2-16:1) [lipid particle]
   Genes: TGL4 [C4R0S0_KOMPG]

60. TAG lipase (1-16:0, 2-16:1, 3-18:1), lipid particle (arm) (arm_r_3267)
   triglyceride (1-16:0, 2-16:1, 3-18:1) + H2O → pmet_r_3267  (lipid particle)
   Genes: LDH1 [C4R6Q8_KOMPG] or TGL4 [C4R0S0_KOMPG] or TGL5 [YOR081C]

61. TAG lipase (1-16:0, 2-16:1, 3-18:1), lipid particle (No1) (r_3267No1)
   4.3862e-09 prot_C4R6Q8 [cytoplasm] + pmet_r_3267 [lipid particle] → H+ [lipid particle] + oleate [lipid particle] + diglyceride (1-16:0, 2-16:1) [lipid particle]
   Genes: LDH1 [C4R6Q8_KOMPG]

62. TAG lipase (1-16:0, 2-16:1, 3-18:1), lipid particle (No2) (r_3267No2)
   4.3862e-09 prot_C4R0S0 [cytoplasm] + pmet_r_3267 [lipid particle] → H+ [lipid particle] + oleate [lipid particle] + diglyceride (1-16:0, 2-16:1) [lipid particle]
   Genes: TGL4 [C4R0S0_KOMPG]

63. TAG lipase (1-16:1, 2-16:1, 3-16:0), lipid particle (arm) (arm_r_3268)
   triglyceride (1-16:1, 2-16:1, 3-16:0) + H2O → pmet_r_3268  (lipid particle)
   Genes: LDH1 [C4R6Q8_KOMPG] or TGL4 [C4R0S0_KOMPG] or TGL5 [YOR081C]

64. TAG lipase (1-16:1, 2-16:1, 3-16:0), lipid particle (No1) (r_3268No1)
   4.3862e-09 prot_C4R6Q8 [cytoplasm] + pmet_r_3268 [lipid particle] → H+ [lipid particle] + palmitate [lipid particle] + diglyceride (1-16:1, 2-16:1) [lipid particle]
   Genes: LDH1 [C4R6Q8_KOMPG]

65. TAG lipase (1-16:1, 2-16:1, 3-16:0), lipid particle (No2) (r_3268No2)
   4.3862e-09 prot_C4R0S0 [cytoplasm] + pmet_r_3268 [lipid particle] → H+ [lipid particle] + palmitate [lipid particle] + diglyceride (1-16:1, 2-16:1) [lipid particle]
   Genes: TGL4 [C4R0S0_KOMPG]

66. TAG lipase (1-16:1, 2-16:1, 3-16:1), lipid particle (arm) (arm_r_3269)
   triglyceride (1-16:1, 2-16:1, 3-16:1) + H2O → pmet_r_3269  (lipid particle)
   Genes: LDH1 [C4R6Q8_KOMPG] or TGL4 [C4R0S0_KOMPG] or TGL5 [YOR081C]

67. TAG lipase (1-16:1, 2-16:1, 3-16:1), lipid particle (No1) (r_3269No1)
   4.3862e-09 prot_C4R6Q8 [cytoplasm] + pmet_r_3269 [lipid particle] → H+ [lipid particle] + palmitoleate [lipid particle] + diglyceride (1-16:1, 2-16:1) [lipid particle]
   Genes: LDH1 [C4R6Q8_KOMPG]

68. TAG lipase (1-16:1, 2-16:1, 3-16:1), lipid particle (No2) (r_3269No2)
   4.3862e-09 prot_C4R0S0 [cytoplasm] + pmet_r_3269 [lipid particle] → H+ [lipid particle] + palmitoleate [lipid particle] + diglyceride (1-16:1, 2-16:1) [lipid particle]
   Genes: TGL4 [C4R0S0_KOMPG]

69. TAG lipase (1-16:1, 2-16:1, 3-18:0), lipid particle (arm) (arm_r_3270)
   triglyceride (1-16:1, 2-16:1, 3-18:0) + H2O → pmet_r_3270  (lipid particle)
   Genes: LDH1 [C4R6Q8_KOMPG] or TGL4 [C4R0S0_KOMPG] or TGL5 [YOR081C]

70. TAG lipase (1-16:1, 2-16:1, 3-18:0), lipid particle (No1) (r_3270No1)
   4.3862e-09 prot_C4R6Q8 [cytoplasm] + pmet_r_3270 [lipid particle] → H+ [lipid particle] + stearate [lipid particle] + diglyceride (1-16:1, 2-16:1) [lipid particle]
   Genes: LDH1 [C4R6Q8_KOMPG]

71. TAG lipase (1-16:1, 2-16:1, 3-18:0), lipid particle (No2) (r_3270No2)
   4.3862e-09 prot_C4R0S0 [cytoplasm] + pmet_r_3270 [lipid particle] → H+ [lipid particle] + stearate [lipid particle] + diglyceride (1-16:1, 2-16:1) [lipid particle]
   Genes: TGL4 [C4R0S0_KOMPG]

72. TAG lipase (1-16:1, 2-16:1, 3-18:1), lipid particle (arm) (arm_r_3271)
   triglyceride (1-16:1, 2-16:1, 3-18:1) + H2O → pmet_r_3271  (lipid particle)
   Genes: LDH1 [C4R6Q8_KOMPG] or TGL4 [C4R0S0_KOMPG] or TGL5 [YOR081C]

73. TAG lipase (1-16:1, 2-16:1, 3-18:1), lipid particle (No1) (r_3271No1)
   4.3862e-09 prot_C4R6Q8 [cytoplasm] + pmet_r_3271 [lipid particle] → H+ [lipid particle] + oleate [lipid particle] + diglyceride (1-16:1, 2-16:1) [lipid particle]
   Genes: LDH1 [C4R6Q8_KOMPG]

74. TAG lipase (1-16:1, 2-16:1, 3-18:1), lipid particle (No2) (r_3271No2)
   4.3862e-09 prot_C4R0S0 [cytoplasm] + pmet_r_3271 [lipid particle] → H+ [lipid particle] + oleate [lipid particle] + diglyceride (1-16:1, 2-16:1) [lipid particle]
   Genes: TGL4 [C4R0S0_KOMPG]

75. TAG lipase (1-18:0, 2-16:1, 3-16:0), lipid particle (arm) (arm_r_3272)
   triglyceride (1-18:0, 2-16:1, 3-16:0) + H2O → pmet_r_3272  (lipid particle)
   Genes: LDH1 [C4R6Q8_KOMPG] or TGL4 [C4R0S0_KOMPG] or TGL5 [YOR081C]

76. TAG lipase (1-18:0, 2-16:1, 3-16:0), lipid particle (No1) (r_3272No1)
   4.3862e-09 prot_C4R6Q8 [cytoplasm] + pmet_r_3272 [lipid particle] → H+ [lipid particle] + palmitate [lipid particle] + diglyceride (1-18:0, 2-16:1) [lipid particle]
   Genes: LDH1 [C4R6Q8_KOMPG]

77. TAG lipase (1-18:0, 2-16:1, 3-16:0), lipid particle (No2) (r_3272No2)
   4.3862e-09 prot_C4R0S0 [cytoplasm] + pmet_r_3272 [lipid particle] → H+ [lipid particle] + palmitate [lipid particle] + diglyceride (1-18:0, 2-16:1) [lipid particle]
   Genes: TGL4 [C4R0S0_KOMPG]

78. TAG lipase (1-18:0, 2-16:1, 3-16:1), lipid particle (arm) (arm_r_3273)
   triglyceride (1-18:0, 2-16:1, 3-16:1) + H2O → pmet_r_3273  (lipid particle)
   Genes: LDH1 [C4R6Q8_KOMPG] or TGL4 [C4R0S0_KOMPG] or TGL5 [YOR081C]

79. TAG lipase (1-18:0, 2-16:1, 3-16:1), lipid particle (No1) (r_3273No1)
   4.3862e-09 prot_C4R6Q8 [cytoplasm] + pmet_r_3273 [lipid particle] → H+ [lipid particle] + palmitoleate [lipid particle] + diglyceride (1-18:0, 2-16:1) [lipid particle]
   Genes: LDH1 [C4R6Q8_KOMPG]

80. TAG lipase (1-18:0, 2-16:1, 3-16:1), lipid particle (No2) (r_3273No2)
   4.3862e-09 prot_C4R0S0 [cytoplasm] + pmet_r_3273 [lipid particle] → H+ [lipid particle] + palmitoleate [lipid particle] + diglyceride (1-18:0, 2-16:1) [lipid particle]
   Genes: TGL4 [C4R0S0_KOMPG]

81. TAG lipase (1-18:0, 2-16:1, 3-18:0), lipid particle (arm) (arm_r_3274)
   triglyceride (1-18:0, 2-16:1, 3-18:0) + H2O → pmet_r_3274  (lipid particle)
   Genes: LDH1 [C4R6Q8_KOMPG] or TGL4 [C4R0S0_KOMPG] or TGL5 [YOR081C]

82. TAG lipase (1-18:0, 2-16:1, 3-18:0), lipid particle (No1) (r_3274No1)
   4.3862e-09 prot_C4R6Q8 [cytoplasm] + pmet_r_3274 [lipid particle] → H+ [lipid particle] + stearate [lipid particle] + diglyceride (1-18:0, 2-16:1) [lipid particle]
   Genes: LDH1 [C4R6Q8_KOMPG]

83. TAG lipase (1-18:0, 2-16:1, 3-18:0), lipid particle (No2) (r_3274No2)
   4.3862e-09 prot_C4R0S0 [cytoplasm] + pmet_r_3274 [lipid particle] → H+ [lipid particle] + stearate [lipid particle] + diglyceride (1-18:0, 2-16:1) [lipid particle]
   Genes: TGL4 [C4R0S0_KOMPG]

84. TAG lipase (1-18:0, 2-16:1, 3-18:1), lipid particle (arm) (arm_r_3275)
   triglyceride (1-18:0, 2-16:1, 3-18:1) + H2O → pmet_r_3275  (lipid particle)
   Genes: LDH1 [C4R6Q8_KOMPG] or TGL4 [C4R0S0_KOMPG] or TGL5 [YOR081C]

85. TAG lipase (1-18:0, 2-16:1, 3-18:1), lipid particle (No1) (r_3275No1)
   4.3862e-09 prot_C4R6Q8 [cytoplasm] + pmet_r_3275 [lipid particle] → H+ [lipid particle] + oleate [lipid particle] + diglyceride (1-18:0, 2-16:1) [lipid particle]
   Genes: LDH1 [C4R6Q8_KOMPG]

86. TAG lipase (1-18:0, 2-16:1, 3-18:1), lipid particle (No2) (r_3275No2)
   4.3862e-09 prot_C4R0S0 [cytoplasm] + pmet_r_3275 [lipid particle] → H+ [lipid particle] + oleate [lipid particle] + diglyceride (1-18:0, 2-16:1) [lipid particle]
   Genes: TGL4 [C4R0S0_KOMPG]

87. TAG lipase (1-18:1, 2-16:1, 3-16:0), lipid particle (arm) (arm_r_3276)
   triglyceride (1-18:1, 2-16:1, 3-16:0) + H2O → pmet_r_3276  (lipid particle)
   Genes: LDH1 [C4R6Q8_KOMPG] or TGL4 [C4R0S0_KOMPG] or TGL5 [YOR081C]

88. TAG lipase (1-18:1, 2-16:1, 3-16:0), lipid particle (No1) (r_3276No1)
   4.3862e-09 prot_C4R6Q8 [cytoplasm] + pmet_r_3276 [lipid particle] → H+ [lipid particle] + palmitate [lipid particle] + diglyceride (1-18:1, 2-16:1) [lipid particle]
   Genes: LDH1 [C4R6Q8_KOMPG]

89. TAG lipase (1-18:1, 2-16:1, 3-16:0), lipid particle (No2) (r_3276No2)
   4.3862e-09 prot_C4R0S0 [cytoplasm] + pmet_r_3276 [lipid particle] → H+ [lipid particle] + palmitate [lipid particle] + diglyceride (1-18:1, 2-16:1) [lipid particle]
   Genes: TGL4 [C4R0S0_KOMPG]

90. TAG lipase (1-18:1, 2-16:1, 3-16:1), lipid particle (arm) (arm_r_3277)
   triglyceride (1-18:1, 2-16:1, 3-16:1) + H2O → pmet_r_3277  (lipid particle)
   Genes: LDH1 [C4R6Q8_KOMPG] or TGL4 [C4R0S0_KOMPG] or TGL5 [YOR081C]

91. TAG lipase (1-18:1, 2-16:1, 3-16:1), lipid particle (No1) (r_3277No1)
   4.3862e-09 prot_C4R6Q8 [cytoplasm] + pmet_r_3277 [lipid particle] → H+ [lipid particle] + palmitoleate [lipid particle] + diglyceride (1-18:1, 2-16:1) [lipid particle]
   Genes: LDH1 [C4R6Q8_KOMPG]

92. TAG lipase (1-18:1, 2-16:1, 3-16:1), lipid particle (No2) (r_3277No2)
   4.3862e-09 prot_C4R0S0 [cytoplasm] + pmet_r_3277 [lipid particle] → H+ [lipid particle] + palmitoleate [lipid particle] + diglyceride (1-18:1, 2-16:1) [lipid particle]
   Genes: TGL4 [C4R0S0_KOMPG]

93. TAG lipase (1-18:1, 2-16:1, 3-18:0), lipid particle (arm) (arm_r_3278)
   triglyceride (1-18:1, 2-16:1, 3-18:0) + H2O → pmet_r_3278  (lipid particle)
   Genes: LDH1 [C4R6Q8_KOMPG] or TGL4 [C4R0S0_KOMPG] or TGL5 [YOR081C]

94. TAG lipase (1-18:1, 2-16:1, 3-18:0), lipid particle (No1) (r_3278No1)
   4.3862e-09 prot_C4R6Q8 [cytoplasm] + pmet_r_3278 [lipid particle] → H+ [lipid particle] + stearate [lipid particle] + diglyceride (1-18:1, 2-16:1) [lipid particle]
   Genes: LDH1 [C4R6Q8_KOMPG]

95. TAG lipase (1-18:1, 2-16:1, 3-18:0), lipid particle (No2) (r_3278No2)
   4.3862e-09 prot_C4R0S0 [cytoplasm] + pmet_r_3278 [lipid particle] → H+ [lipid particle] + stearate [lipid particle] + diglyceride (1-18:1, 2-16:1) [lipid particle]
   Genes: TGL4 [C4R0S0_KOMPG]

96. TAG lipase (1-18:1, 2-16:1, 3-18:1), lipid particle (arm) (arm_r_3279)
   triglyceride (1-18:1, 2-16:1, 3-18:1) + H2O → pmet_r_3279  (lipid particle)
   Genes: LDH1 [C4R6Q8_KOMPG] or TGL4 [C4R0S0_KOMPG] or TGL5 [YOR081C]

97. TAG lipase (1-18:1, 2-16:1, 3-18:1), lipid particle (No1) (r_3279No1)
   4.3862e-09 prot_C4R6Q8 [cytoplasm] + pmet_r_3279 [lipid particle] → H+ [lipid particle] + oleate [lipid particle] + diglyceride (1-18:1, 2-16:1) [lipid particle]
   Genes: LDH1 [C4R6Q8_KOMPG]

98. TAG lipase (1-18:1, 2-16:1, 3-18:1), lipid particle (No2) (r_3279No2)
   4.3862e-09 prot_C4R0S0 [cytoplasm] + pmet_r_3279 [lipid particle] → H+ [lipid particle] + oleate [lipid particle] + diglyceride (1-18:1, 2-16:1) [lipid particle]
   Genes: TGL4 [C4R0S0_KOMPG]

99. TAG lipase (1-16:0, 2-18:1, 3-16:0), lipid particle (arm) (arm_r_3280)
   triglyceride (1-16:0, 2-18:1, 3-16:0) + H2O → pmet_r_3280  (lipid particle)
   Genes: LDH1 [C4R6Q8_KOMPG] or TGL4 [C4R0S0_KOMPG] or TGL5 [YOR081C]

100. TAG lipase (1-16:0, 2-18:1, 3-16:0), lipid particle (No1) (r_3280No1)
   4.3862e-09 prot_C4R6Q8 [cytoplasm] + pmet_r_3280 [lipid particle] → H+ [lipid particle] + palmitate [lipid particle] + diglyceride (1-16:0, 2-18:1) [lipid particle]
   Genes: LDH1 [C4R6Q8_KOMPG]

101. TAG lipase (1-16:0, 2-18:1, 3-16:0), lipid particle (No2) (r_3280No2)
   4.3862e-09 prot_C4R0S0 [cytoplasm] + pmet_r_3280 [lipid particle] → H+ [lipid particle] + palmitate [lipid particle] + diglyceride (1-16:0, 2-18:1) [lipid particle]
   Genes: TGL4 [C4R0S0_KOMPG]

102. TAG lipase (1-16:0, 2-18:1, 3-16:1), lipid particle (arm) (arm_r_3281)
   triglyceride (1-16:0, 2-18:1, 3-16:1) + H2O → pmet_r_3281  (lipid particle)
   Genes: LDH1 [C4R6Q8_KOMPG] or TGL4 [C4R0S0_KOMPG] or TGL5 [YOR081C]

103. TAG lipase (1-16:0, 2-18:1, 3-16:1), lipid particle (No1) (r_3281No1)
   4.3862e-09 prot_C4R6Q8 [cytoplasm] + pmet_r_3281 [lipid particle] → H+ [lipid particle] + palmitoleate [lipid particle] + diglyceride (1-16:0, 2-18:1) [lipid particle]
   Genes: LDH1 [C4R6Q8_KOMPG]